Methylglyoxal Metabolism in Brevinema andersonii ATCC 43811
Subsystem of EMBL GEMs Brevinema andersonii ATCC 43811, a genome-scale metabolic model of Brevinema andersonii ATCC 43811. It holds 4 reactions and 2 genes.
The model file names no subsystems; reactions are grouped by the subsystem or pathway that their identifiers have in BiGG, VMH, KEGG or MetaCyc, so a group may be only a fragment of its pathway.

1. Hydroxyacylglutathione hydrolase, EC 3.1.2.6
   H2O + (R)-S-Lactoylglutathione → Reduced glutathione + H+ + D-Lactate  (cytosol)
   Genes: WP_092318072.1

2. Lacaldehyde reductase (R-propane-1,2-diol forming), EC 1.1.1.77
   H+ + D-Lactaldehyde + NADH ⇌ (R)-Propane-1,2-diol + NAD+  (cytosol)

3. Methylglyoxal synthase, EC 4.2.3.3
   Dihydroxyacetone phosphate → Methylglyoxal + Phosphate  (cytosol)
   Genes: none (spontaneous)

4. Aldose reductase (methylglyoxal), EC 1.1.1.-
   H+ + Methylglyoxal + NADPH → Acetol + NADP+  (cytosol)
   Genes: WP_092318748.1

Genes: WP_092318748.1, WP_092318072.1